Biotin metabolism - Komagataella phaffii
KEGG pathway ppa00780
Organism: Komagataella phaffii (Eukaryotes > Fungi > Ascomycetes > Pichiomycetes)
The steps and any description are KEGG's general ones. This genome's genes are matched to them by orthology.
Class: Metabolism > Metabolism of cofactors and vitamins

Biotin (vitamin H or vitamin B7) is the essential cofactor of biotin-dependent carboxylases, such as pyruvate carboxylase and acetyl-CoA carboxylase. Mammals cannot synthesize biotin, while in bacteria, fungi, and plants it is synthesized from pimelate thioester through different pathways. In E. coli and many organisms, pimelate thioester is derived from malonyl-ACP. The pathway starts with the methylation to malonyl-ACP methyl ester, followed by the fatty acid chain elongation cycle to form pimeloyl-ACP methyl ester, which is then demethylated to form pimeloyl-ACP. Pimeloyl-ACP is converted to biotin through the final four steps in the biotin bicyclic ring assembly, which are conserved among biotin-producing organisms. In B. subtilis, biotin is derived from pimeloyl-ACP formed by oxidative cleavage of long-chain acyl-ACPs. Some bacteria synthesize biotin from pimeloyl-CoA derived from pimelate. Biotin is covalently attached to biotin-dependent carboxylase by biotin protein ligase, also known as holocarboxylase synthase in mammals, to form an active holocarboxylase. After degradation of the biotinylated carboxylase into biocytin, it is further degraded by biotinidase to release free biotin, which is recycled in holocarboxylase synthesis. Biotin is catabolized by beta-oxidation of the valeric acid side chain or oxidation of sulfur in the heterocyclic ring.

## Reactions
* Malonyl-[acp] methyl ester => 3-Ketoglutaryl-[acp] methyl ester. Malonyl-[acp] methyl ester + Malonyl-[acyl-carrier protein] <=> 3-Ketoglutaryl-[acp] methyl ester + CO2 + Acyl-carrier protein (R10115, EC 2.3.1.179). Catalysed by 3-oxoacyl-[acyl-carrier-protein] synthase II: PAS_chr4_0511.
* 3-Ketoglutaryl-[acp] methyl ester => 3-Hydroxyglutaryl-[acp] methyl ester. 3-Ketoglutaryl-[acp] methyl ester + NADPH + H+ <=> 3-Hydroxyglutaryl-[acp] methyl ester + NADP+ (R10116, EC 1.1.1.100). Catalysed by 3-oxoacyl-[acyl-carrier protein] reductase: PAS_chr2-1_0856.
* Glutaryl-[acp] methyl ester => 3-Ketopimeloyl-[acp] methyl ester. Glutaryl-[acp] methyl ester + Malonyl-[acyl-carrier protein] <=> 3-Ketopimeloyl-[acp] methyl ester + CO2 + Acyl-carrier protein (R10119, EC 2.3.1.179). Catalysed by 3-oxoacyl-[acyl-carrier-protein] synthase II: PAS_chr4_0511.
* 3-Ketopimeloyl-[acp] methyl ester => 3-Hydroxypimeloyl-[acp] methyl ester. 3-Ketopimeloyl-[acp] methyl ester + NADPH + H+ <=> 3-Hydroxypimeloyl-[acp] methyl ester + NADP+ (R10120, EC 1.1.1.100). Catalysed by 3-oxoacyl-[acyl-carrier protein] reductase: PAS_chr2-1_0856.
* Dethiobiotin => Biotin. Dethiobiotin + Sulfur donor + 2 S-Adenosyl-L-methionine + 2 e- + 2 H+ <=> Biotin + 2 L-Methionine + 2 5'-Deoxyadenosine (R01078, EC 2.8.1.6). Catalysed by biotin synthase: PAS_chr1-3_0052.
* Biotin => Biotinyl-5'-AMP. ATP + Biotin <=> Diphosphate + Biotinyl-5'-AMP (R01074, EC 6.3.4.10, 6.3.4.11, 6.3.4.15, 6.3.4.9). Catalysed by biotin---protein ligase: PAS_chr3_0569.
* Biotinyl-5'-AMP => Holo-[carboxylase]. Biotinyl-5'-AMP + Apo-[carboxylase] <=> AMP + Holo-[carboxylase] (R05145, EC 6.3.4.10, 6.3.4.11, 6.3.4.15, 6.3.4.9). Catalysed by biotin---protein ligase: PAS_chr3_0569.

## Compounds on the reference map, across all species
L-Lysine; Urea; Biotin; 7,8-Diaminononanoate; Pimeloyl-CoA; 8-Amino-7-oxononanoate; Malonyl-[acyl-carrier protein]; Biotinyl-CoA; Dethiobiotin; Pimelate; Biocytin; Biotinyl-5'-AMP; Holo-[carboxylase]; Malonyl-[acp] methyl ester; Pimeloyl-[acyl-carrier protein]; Pimeloyl-[acyl-carrier protein] methyl ester; 3-Ketoglutaryl-[acp] methyl ester; 3-Hydroxyglutaryl-[acp] methyl ester; Enoylglutaryl-[acp] methyl ester; Glutaryl-[acp] methyl ester; 3-Ketopimeloyl-[acp] methyl ester; 3-Hydroxypimeloyl-[acp] methyl ester; Enoylpimeloyl-[acp] methyl ester; Bisnorbiotin; Tetranorbiotin; Biotin sulfoxide; Biotin sulfone; Long-chain acyl-[acyl-carrier protein]; 8-Amino-7-(carboxyamino)nonanoate

## Related pathways
* Fatty acid biosynthesis; Lysine degradation
